Photosynthesis > photophosphorylation > ATP synthase complex > assembly > assembly factor (BFA1)
Manihot esculenta, MapMan bin assignment (MapMan store resource 540)

Identifier: 1.1.9.3.2
Parent bin: Photosynthesis > photophosphorylation > ATP synthase complex > assembly

Genes assigned to this bin (1):
- LOC110602850 (uncharacterized LOC110602850)
